Acetyl-CoA biosynthesis in Bradyrhizobium nanningense

Class: Metabolic intermediate biosynthesis. Proteins placed by automatic annotation (unreviewed entries).

Sub-pathway: acetyl-CoA from acetate
Step 1 of 2: acetate kinase (EC 2.7.2.1). Genes: ackA (XH99_19415, A0A4Q0S1X3), ackA (XH99_03790, A0A4Q0SD40)
  acetate + ATP = acetyl phosphate + ADP [RHEA:11352]
